A KEGG organism pathway
Organism: Exiguobacterium alkaliphilum (Prokaryotes > Bacteria > Bacilli > Exiguobacterium)
Genes are placed on KEGG's reference pathway by orthology. The organism may not use every step.

Reaction sequence 1
(1) L-Glutamate => N-Acetyl-L-glutamate. Acetyl-CoA + L-Glutamate <=> CoA + N-Acetyl-L-glutamate (R00259, EC 2.3.1.1). Catalysed by glutamate N-acetyltransferase / amino-acid N-acetyltransferase: argJ (KB235_00140).
(2) N-Acetyl-L-glutamate => N-Acetyl-L-glutamate 5-phosphate. ATP + N-Acetyl-L-glutamate <=> ADP + N-Acetyl-L-glutamate 5-phosphate (R02649, EC 2.7.2.8). Catalysed by acetylglutamate kinase: argB (KB235_00135).
(3) N-Acetyl-L-glutamate 5-phosphate => N-Acetyl-L-glutamate 5-semialdehyde. N-Acetyl-L-glutamate 5-semialdehyde + Orthophosphate + NADP+ <=> N-Acetyl-L-glutamate 5-phosphate + NADPH + H+ (R03443, EC 1.2.1.38). Catalysed by N-acetyl-gamma-glutamyl-phosphate reductase: KB235_00145.
(4) N-Acetyl-L-glutamate 5-semialdehyde => N-Acetylornithine. N-Acetylornithine + 2-Oxoglutarate <=> N-Acetyl-L-glutamate 5-semialdehyde + L-Glutamate (R02283, EC 2.6.1.11). Catalysed by acetylornithine/N-succinyldiaminopimelate aminotransferase: KB235_00130.
(5) N-Acetylornithine <=> L-Ornithine. N-Acetylornithine + L-Glutamate <=> L-Ornithine + N-Acetyl-L-glutamate (R02282, EC 2.3.1.35). Catalysed by glutamate N-acetyltransferase / amino-acid N-acetyltransferase: argJ.

Reaction sequence 2
(1) Carbamoyl phosphate + L-Ornithine => L-Citrulline. Carbamoyl phosphate + L-Ornithine <=> Orthophosphate + L-Citrulline (R01398, EC 2.1.3.3). Catalysed by ornithine carbamoyltransferase: argF (KB235_00115), argF (KB235_03170).
(2) L-Citrulline + L-Aspartate => N-(L-Arginino)succinate. ATP + L-Citrulline + L-Aspartate <=> AMP + Diphosphate + N-(L-Arginino)succinate (R01954, EC 6.3.4.5). Catalysed by argininosuccinate synthase: KB235_08585.
(3) N-(L-Arginino)succinate => L-Arginine + Fumarate. N-(L-Arginino)succinate <=> Fumarate + L-Arginine (R01086, EC 4.3.2.1). Catalysed by argininosuccinate lyase: argH (KB235_08580).

Reaction sequence 3 (genes listed for only part of it)
(1) Ammonia => L-Glutamine. ATP + L-Glutamate + Ammonia <=> ADP + Orthophosphate + L-Glutamine (R00253, EC 6.3.1.2). Catalysed by glutamine synthetase: glnA (KB235_08385), KB235_08920.
(2) L-Glutamine => Carbamoyl phosphate. 2 ATP + L-Glutamine + HCO3- + H2O <=> 2 ADP + Orthophosphate + L-Glutamate + Carbamoyl phosphate (R00575, EC 6.3.5.5). Catalysed by carbamoyl-phosphate synthase large subunit: carB (KB235_11150), carB (KB235_00120); carbamoyl-phosphate synthase small subunit: KB235_11155, KB235_00125.
(3) Carbamoyl phosphate => L-Citrulline. Reaction R01398 (argF), as in step 1 of reaction sequence 2.
(4) L-Citrulline => N-(L-Arginino)succinate. Reaction R01954 (KB235_08585), as in step 2 of reaction sequence 2.
(5) N-(L-Arginino)succinate => L-Arginine. Reaction R01086 (argH), as in step 3 of reaction sequence 2.
(6) L-Arginine => CO2 + Ammonia. Reaction R13308. No gene is listed for this step.

Further reactions
  L-Arginine => L-Ornithine + Urea. L-Arginine + H2O <=> L-Ornithine + Urea (R00551, EC 3.5.3.1). Catalysed by arginase: rocF (KB235_02575).
  L-Glutamate <=> Ammonia. L-Glutamate + NAD+ + H2O <=> 2-Oxoglutarate + Ammonia + NADH + H+ (R00243, EC 1.4.1.2). Catalysed by glutamate dehydrogenase: KB235_10520.
  Ammonia <=> Carbamoyl phosphate. ATP + Ammonia + HCO3- <=> ADP + Carbamoyl phosphate + H2O (R00150, EC 2.7.2.2). Catalysed by carbamate kinase: arcC (KB235_03180).
  L-Arginine <=> L-Citrulline. L-Arginine + H2O <=> L-Citrulline + Ammonia (R00552, EC 3.5.3.6). Catalysed by arginine deiminase: arcA (KB235_03165).
  L-Arginine <=> L-Citrulline. 2 L-Arginine + 3 Reduced flavodoxin + 4 Oxygen <=> 2 L-Citrulline + 2 Nitric oxide + 3 Oxidized flavodoxin + 4 H2O (R11711, EC 1.14.14.47). Catalysed by nitric-oxide synthase, bacterial: KB235_05450.
  L-Glutamine => Ammonia. L-Glutamine + H2O <=> L-Glutamate + Ammonia (R00256, EC 3.5.1.2, 6.3.5.5). Catalysed by glutaminase: glsA (KB235_14240); carbamoyl-phosphate synthase large subunit: carB; carbamoyl-phosphate synthase small subunit: KB235_11155, KB235_00125; phosphoribosylformylglycinamidine synthase subunit PurQ / glutaminase: purQ (KB235_14355).
  2-Oxoglutarate => L-Glutamate. L-Aspartate + 2-Oxoglutarate <=> Oxaloacetate + L-Glutamate (R00355, EC 2.6.1.1). Catalysed by aspartate aminotransferase: KB235_10315.

Name of this pathway: Arginine biosynthesis - Exiguobacterium alkaliphilum
KEGG pathway eap00220
Class: Metabolism > Amino acid metabolism

Modules complete in this genome
  Ornithine biosynthesis, glutamate => ornithine (M00028)
  Arginine biosynthesis, ornithine => arginine (M00844)
